Organism: Homo sapiens

Components:
- GPNMB (Transmembrane glycoprotein NMB, UniProt Q14956)
- HEY2 (Hairy/enhancer-of-split related with YRPW motif protein 2, UniProt Q9UBP5)

hu.MAP: huMAP3_02361.1
Evidence: machine learning method evidence used in automatic assertion (ECO:0008004)

Complex: Predicted complex GPNMB-HEY2
Complex Portal accession: CPX-13195